Lipoprotein biosynthesis (diacylglyceryl transfer) in Arthrobacter psychrochitiniphilus

Class: Protein modification. Proteins placed by automatic annotation (unreviewed entries).

Member: phosphatidylglycerol--prolipoprotein diacylglyceryl transferase (EC 2.5.1.145). Genes: lgt (CVS29_10060, A0A2V3DRL2)
  L-cysteinyl-[prolipoprotein] + a 1,2-diacyl-sn-glycero-3-phospho-(1'-sn-glycerol) = an S-1,2-diacyl-sn-glyceryl-L-cysteinyl-[prolipoprotein] + sn-glycerol 1-phosphate + H(+) [RHEA:56712]
